Organism: Solimicrobium silvestre. Proteins placed by automatic annotation (unreviewed entries).

Sub-pathway: D-glyceraldehyde 3-phosphate and pyruvate from D-galactonate
Step 1 of 3: galactonate dehydratase (EC 4.2.1.6). Genes: dgoD (S2091_1789, A0A2S9H090)
  D-galactonate = 2-dehydro-3-deoxy-D-galactonate + H2O [RHEA:18649]

Pathway: D-galactonate degradation (carbohydrate acid metabolism) in Solimicrobium silvestre.
